# Degradation of flavonoids - Pseudolactococcus piscium
KEGG pathway lpk00946
Organism: Pseudolactococcus piscium (Prokaryotes > Bacteria > Bacilli > Pseudolactococcus)
Derived from the reference map by orthology, which does not show that the pathway is active here.
Class: Metabolism > Biosynthesis of other secondary metabolites

Flavonoids are polyphenolic compounds with the C6-C3-C6 skeleton structure. Natural flavonoids, including their O-glycoside and C-glycoside forms, are synthesized as plant secondary metabolites and thus ubiquitously found in foods of plant origin. Because of the potential health benefits of dietary flavonoids, there has been much interest in characterizing the involvement of gut microbiome and identifying key metabolites and their interactions. For example, equol metabolized from soy products is known to have estrogenic activity.

## Reactions
Daidzin => Daidzein. Daidzin + H2O <=> Daidzein + beta-D-Glucose (R13051, EC 3.2.1.21). Catalysed by beta-glucosidase: LACPI_0152, LACPI_0678.
Genistin => Genistein. Genistin + H2O <=> Genistein + beta-D-Glucose (R13052, EC 3.2.1.21). Catalysed by beta-glucosidase: LACPI_0152, LACPI_0678.
Isoquercitrin => Quercetin. Isoquercitrin + H2O <=> Quercetin + beta-D-Glucose (R13065, EC 3.2.1.21). Catalysed by beta-glucosidase: LACPI_0152, LACPI_0678.
Naringenin 7-O-beta-D-glucoside => Naringenin. Naringenin 7-O-beta-D-glucoside + H2O <=> Naringenin + beta-D-Glucose (R13081, EC 3.2.1.21). Catalysed by beta-glucosidase: LACPI_0152, LACPI_0678.
